# Klebsiella pneumoniae F16KP0075

Carbohydrate-active enzymes of this genome, by CAZy family (locus or protein name [GenBank protein]).
Taxonomy ID: 573
Lineage: cellular organisms; Bacteria; Pseudomonadati; Pseudomonadota; Gammaproteobacteria; Enterobacterales; Enterobacteriaceae; Klebsiella; complex; Klebsiella pneumoniae
Glycoside Hydrolases (GH) in 72 proteins; GlycosylTransferases (GT) in 42 proteins; Polysaccharide Lyases (PL) in 1 proteins; Carbohydrate Esterases (CE) in 5 proteins; Carbohydrate-Binding Modules (CBM) in 13 proteins

GH1
  HJX75_18205 [QJN98553.1]
  HJX75_04490 [QJN96073.1]
  HJX75_08210 (AscB) [QJN96766.1]
  HJX75_12220 [QJN97465.1]
  HJX75_04915 [QJN96150.1]
  HJX75_05775 [QJN96318.1]
  HJX75_06920 [QJN96528.1]
  HJX75_05860 [QJN96335.1]
GH2
  HJX75_14205 [QJN97827.1]
  HJX75_27740 (LacZ) [QJO00545.1]
GH3
  HJX75_16930 (NagZ) [QJN98320.1]
  HJX75_08250 (BglX) [QJN96773.1]
GH4
  HJX75_00480 [QJN95331.1]
  HJX75_00105 [QJN95264.1]
  HJX75_13750 [QJN97742.1]
  HJX75_15850 [QJN98116.1]
  HJX75_24275 [QJN99659.1]
  HJX75_25015 [QJN99794.1]
  HJX75_16235 [QJN98188.1]
GH5+CBM35
  HJX75_05770 [QJN96317.1]
GH8
  HJX75_01180 [QJN95460.1]
  HJX75_01220 (BcsZ) [QJN95467.1]
GH13
  HJX75_00910 [QJN95409.1]
  HJX75_24265 (TreC) [QJN99657.1]
  HJX75_12880 [QJN97589.1]
  HJX75_09685 (AmyA) [QJN97019.1]
GH18
  HJX75_16450 [QJN98231.1]
GH23
  HJX75_06630 (MltF) [QJN96471.1]
  HJX75_25310 [QJN99849.1]
  HJX75_15420 [QJN98045.1]
  HJX75_10305 (EmtA) [QJN97131.1]
  HJX75_20260 [QJN98926.1]
  HJX75_23220 (SltY) [QJN99472.1]
  HJX75_04145 (MltC) [QJN96007.1]
GH23+CBM50+CBM50
  HJX75_21960 (MltD) [QJN99242.1]
GH24
  HJX75_15620 [QJN98076.1]
  HJX75_20370 [QJN98947.1]
GH31
  HJX75_00470 (YicI) [QJN95329.1]
  HJX75_18180 [QJN98548.1]
GH32
  HJX75_04855 [QJO00204.1]
  HJX75_20005 [QJN98877.1]
GH33
  HJX75_14080 [QJN97805.1]
GH36
  HJX75_26550 [QJO00068.1]
GH37
  HJX75_01285 (TreF) [QJN95478.1]
  HJX75_10315 [QJN97133.1]
GH42
  HJX75_20845 [QJN99031.1]
GH43
  HJX75_08565 [QJN96833.1]
  HJX75_22555 [QJN99344.1]
GH43+CBM91
  HJX75_03715 [QJN95931.1]
  HJX75_23930 [QJN99595.1]
GH53
  HJX75_20850 [QJN99032.1]
GH77
  HJX75_01705 (MalQ) [QJN95559.1]
GH78
  HJX75_12955 [QJN97602.1]
  HJX75_12610 [QJN97539.1]
GH102
  HJX75_05270 (MltA) [QJN96219.1]
GH103
  HJX75_05950 (MltB) [QJN96353.1]
GH105
  HJX75_09850 [QJN97046.1]
GH186
  HJX75_17145 (MdoG) [QJN98357.1]
  HJX75_12310 [QJN97483.1]
GHnc
  HJX75_00915 [QJN95410.1]
  HJX75_03895 [QJN95963.1]
  HJX75_28875 [QJO00742.1]
  HJX75_15905 [QJN98126.1]
  HJX75_09085 [QJN96920.1]
  HJX75_28020 [QJO00595.1]
  HJX75_29250 [QJO00824.1]
  HJX75_16975 (YceG) [QJN98328.1]
GT2
  HJX75_01400 (ArnC) [QJN95501.1]
  HJX75_00710 [QJN95374.1]
  HJX75_00775 [QJN95387.1]
  HJX75_01160 (BcsA) [QJN95456.1]
  HJX75_00700 [QJN95372.1]
  HJX75_08540 [QJN96828.1]
  HJX75_08545 [QJN96829.1]
  HJX75_01210 (BcsA) [QJO00169.1]
  HJX75_17140 (MdoH) [QJN98356.1]
  HJX75_08550 [QJN96830.1]
  HJX75_24950 (PgaC) [QJN99781.1]
GT4
  HJX75_00720 [QJN95376.1]
  HJX75_00715 [QJN95375.1]
  HJX75_08535 [QJN96827.1]
  HJX75_08630 [QJN96844.1]
GT5
  HJX75_01655 (GlgA) [QJN95549.1]
GT9
  HJX75_00725 (RfaQ) [QJN95377.1]
  HJX75_00750 (RfaC) [QJN95382.1]
  HJX75_00735 [QJN95379.1]
  HJX75_00755 (RfaF) [QJN95383.1]
  HJX75_16560 [QJO00335.1]
GT14
  HJX75_08585 [QJN96836.1]
GT19
  HJX75_22115 (LpxB) [QJN99265.1]
GT20
  HJX75_09835 (OtsA) [QJN97043.1]
GT26
  HJX75_26085 (RffM) [QJN99982.1]
GT28
  HJX75_22655 (MurG) [QJN99364.1]
GT30
  HJX75_00705 (WaaA) [QJN95373.1]
GT35
  HJX75_01700 (MalP) [QJN95558.1]
  HJX75_01660 (GlgP) [QJN95550.1]
GT51
  HJX75_01800 (MrcA) [QJN95578.1]
  HJX75_02670 (MtgA) [QJN95741.1]
  HJX75_22270 (MrcB) [QJN99294.1]
  HJX75_06795 (PbpC) [QJN96503.1]
GT56
  HJX75_26095 [QJN99984.1]
GT73
  HJX75_00745 [QJN95381.1]
GT83
  HJX75_01415 (ArnT) [QJN95504.1]
GT119
  HJX75_22660 (FtsW) [QJN99365.1]
  HJX75_19135 (MrdB) [QJN98710.1]
GT120
  HJX75_26090 (WzyE) [QJN99983.1]
GT121
  HJX75_00740 [QJN95380.1]
GT124
  HJX75_08555 [QJN96831.1]
GT137
  HJX75_08635 [QJN96845.1]
PL22
  HJX75_04820 [QJN96133.1]
CE4
  HJX75_13170 (PuuE) [QJN97641.1]
CE4+GH153
  HJX75_24945 (PgaB) [QJN99780.1]
CE8
  HJX75_18515 [QJN98614.1]
CE9
  HJX75_18975 (NagA) [QJN98688.1]
CE11
  HJX75_22625 (LpxC) [QJN99358.1]
CBM34+GH13
  HJX75_21305 (MalZ) [QJN99121.1]
CBM41+CBM48+GH13
  HJX75_22290 (PulA) [QJN99297.1]
CBM48+GH13
  HJX75_01640 (GlgB) [QJN95546.1]
  HJX75_01645 (GlgX) [QJN95547.1]
CBM50
  HJX75_13525 (LysM) [QJN97704.1]
  HJX75_09940 (MepM) [QJN97064.1]
  HJX75_04565 [QJN96087.1]
  HJX75_05595 (NlpD) [QJN96282.1]